# Biosynthesis of various plant secondary metabolites - Bremerella volcania
KEGG pathway bvo00999
Organism: Bremerella volcania (Prokaryotes > Bacteria > Planctomycetota > Bremerella)
Projected from a reference pathway through KEGG orthologs, so not all of it need apply to this organism.
Class: Metabolism > Biosynthesis of other secondary metabolites

Reactions:
* L-Methionine => S-Adenosyl-L-methionine. Orthophosphate + Diphosphate + S-Adenosyl-L-methionine <=> ATP + L-Methionine + H2O (R00177, EC 2.5.1.6). Catalysed by S-adenosylmethionine synthetase: metK (Pan97_11060), Pan97_16270.
* 3-Dehydroshikimate => 3,5-Dehydroshikimate. 3-Dehydroshikimate + NADP+ <=> 3,5-Dehydroshikimate + NADPH + H+ (R12885, EC 1.1.1.25). Catalysed by 3-dehydroquinate dehydratase / shikimate dehydrogenase: aroE_2 (Pan97_15210).
